A KEGG organism pathway
Organism: Cyclopterus lumpus (lumpfish) (Eukaryotes > Animals > Fishes > other Teleostei)
The steps and any description are KEGG's general ones. This genome's genes are matched to them by orthology.

Genes:
  gtf2a1 (117727189): transcription initiation factor IIA subunit 1 isoform X1 [K03122]
  gtf2a1l (117744311): TFIIA-alpha and beta-like factor [K03122]
  gtf2a2 (117726125): transcription initiation factor IIA subunit 2 [K03123]
  gtf2b (117746124): transcription initiation factor IIB [K03124]
  tbpl2 (117725143): TATA box-binding protein-like protein 2 [K03120]
  tbpl1 (117727454): TATA box-binding protein-like protein 1 [K03120]
  tbp (117750711): TATA-box-binding protein [K03120]
  taf1 (117742539): transcription initiation factor TFIID subunit 1 isoform X1 [K03125; EC 2.3.1.48, 2.7.11.1]
  taf2 (117728094): transcription initiation factor TFIID subunit 2 isoform X1 [K03128]
  taf7 (117737212): transcription initiation factor TFIID subunit 7 [K03132]
  taf8 (117733141): transcription initiation factor TFIID subunit 8 [K14649]
  taf3 (117732388): transcription initiation factor TFIID subunit 3 [K14650]
  taf10 (117733167): transcription initiation factor TFIID subunit 10 [K03134]
  taf5 (117737030): transcription initiation factor TFIID subunit 5 [K03130]
  taf5l (117732639): TAF5-like RNA polymerase II p300/CBP-associated factor-associated factor 65 kDa subunit 5L [K03130]
  117730918: LOW QUALITY PROTEIN: transcription initiation factor TFIID subunit 4-like [K03129]
  117732568: transcription initiation factor TFIID subunit 4-like isoform X1 [K03129]
  117733933: transcription initiation factor TFIID subunit 4-like isoform X1 [K03129]
  taf4b (117729532): transcription initiation factor TFIID subunit 4 [K03129]
  117747468: transcription initiation factor TFIID subunit 4-like isoform X1 [K03129]
  taf12 (117745101): transcription initiation factor TFIID subunit 12 isoform X1 [K03126]
  taf6 (117742425): LOW QUALITY PROTEIN: transcription initiation factor TFIID subunit 6 [K03131]
  taf6l (117748005): LOW QUALITY PROTEIN: TAF6-like RNA polymerase II p300/CBP-associated factor-associated factor 65 kDa subunit 6L [K03131]
  taf9 (117743093): transcription initiation factor TFIID subunit 9 [K14535]
  taf11 (117734109): transcription initiation factor TFIID subunit 11 [K03135]
  taf13 (117733271): transcription initiation factor TFIID subunit 13 [K03127]
  gtf2e1 (117750931): general transcription factor IIE subunit 1 [K03136]
  gtf2e2 (117731688): transcription initiation factor IIE subunit beta [K03137]
  gtf2f1 (117735556): general transcription factor IIF subunit 1 isoform X1 [K03138]
  117750557: general transcription factor IIF subunit 2-like [K03139; EC 5.6.2.-]
  117728607: general transcription factor IIF subunit 2-like isoform X1 [K03139; EC 5.6.2.-]
  gtf2h1 (117732468): general transcription factor IIH subunit 1 [K03141]
  gtf2h2 (117736266): general transcription factor IIH subunit 2 [K03142]
  gtf2h3 (117736728): general transcription factor IIH subunit 3 [K03143]
  gtf2h4 (117738990): general transcription factor IIH subunit 4 [K03144]
  ercc3 (117728709): general transcription and DNA repair factor IIH helicase subunit XPB [K10843; EC 5.6.2.4]
  ercc2 (117741917): general transcription and DNA repair factor IIH helicase subunit XPD isoform X1 [K10844; EC 5.6.2.3]
  117749923: general transcription and DNA repair factor IIH helicase subunit XPD-like [K10844; EC 5.6.2.3]
  gtf2h5 (117727376): general transcription factor IIH subunit 5 [K10845]
  cdk7 (117736657): cyclin-dependent kinase 7 [K02202; EC 2.7.11.22, 2.7.11.23]
  mnat1 (117751238): CDK-activating kinase assembly factor MAT1 isoform X1 [K10842]
  ccnh (117736134): cyclin-H [K06634]

Name of this pathway: Basal transcription factors - Cyclopterus lumpus (lumpfish)
KEGG pathway clum03022
Class: Genetic Information Processing > Transcription

Related pathways:
  RNA polymerase; Nucleotide excision repair
